One subsystem of 730.26 (emmamglass/ProbioticsAndWomensHealth), a genome-scale metabolic model of Pseudactinobacillus ducreyi: 3 reactions and 1 gene.
The model file names no subsystems; reactions are grouped by the subsystem or pathway that their identifiers have in BiGG, VMH, KEGG or MetaCyc, so a group may be only a fragment of its pathway.
Gene identifiers with a prefix, such as dia:Dtpsy_1592, appear to be sequence matches in KEGG and can belong to other species.

reaction | equation | compartment | EC | gene rule | PMID
cis-1,3-Dichloropropene chlorohydrolase | cis-1,3-Dichloropropene + H2O <=> cis-3-Chloro-2-propene-1-ol + H+ + Cl- | cytosol | 3.8.1.5 | dia:Dtpsy_1592 | -
1,2-Dichloroethane halidohydrolase | Dutch liquid + H2O <=> 2-Chloroethanol + H+ + Cl- | cytosol | 3.8.1.5 | dia:Dtpsy_1592 | -
trans-1,3-Dichloropropene chlorohydrolase | trans-1,3-Dichloropropene + H2O <=> trans-3-Chloro-2-propene-1-ol + H+ + Cl- | cytosol | 3.8.1.5 | dia:Dtpsy_1592 | -

Subsystem: Chloroalkane and chloroalkene degradation